A KEGG organism pathway
Organism: Jiella pelagia (Prokaryotes > Bacteria > Alphaproteobacteria > Jiella)
The steps and any description are KEGG's general ones. This genome's genes are matched to them by orthology.

[Reaction sequence 1 (genes listed for only part of it)]
1) AMP => IMP. Reaction R00181. No gene is listed for this step.
2) IMP => Inosine. IMP + H2O <=> Inosine + Orthophosphate (R01126, EC 3.1.3.5). Catalysed by 5'/3'-nucleotidase: surE (OH818_02490); 5'-nucleotidase / UDP-sugar diphosphatase: OH818_07380.
3) From the substrate of step 1: AMP => Adenosine. AMP + H2O <=> Adenosine + Orthophosphate (R00183, EC 3.1.3.5). Catalysed by 5'/3'-nucleotidase: surE; 5'-nucleotidase / UDP-sugar diphosphatase: OH818_07380.
4) Adenosine => Inosine. Adenosine + H2O <=> Inosine + Ammonia (R01560, EC 3.5.4.4). Catalysed by adenosine deaminase: OH818_16385; purine-nucleoside/S-methyl-5'-thioadenosine phosphorylase / adenosine deaminase: pgeF (OH818_04375).
5) Inosine <=> Hypoxanthine. Inosine + Orthophosphate <=> Hypoxanthine + alpha-D-Ribose 1-phosphate (R01863, EC 2.4.2.1). Catalysed by purine-nucleoside phosphorylase: OH818_10810; purine-nucleoside/S-methyl-5'-thioadenosine phosphorylase / adenosine deaminase: pgeF.
6) Hypoxanthine => Xanthine. Hypoxanthine + NAD+ + H2O <=> Xanthine + NADH + H+ (R01768, EC 1.17.1.4). Catalysed by xanthine dehydrogenase YagR molybdenum-binding subunit: OH818_27810; xanthine dehydrogenase YagS FAD-binding subunit: OH818_03245, OH818_13870, OH818_27805; xanthine dehydrogenase small subunit: xdhA (OH818_15295); xanthine dehydrogenase large subunit: xdhB (OH818_15300); xanthine dehydrogenase YagT iron-sulfur-binding subunit: OH818_13875, OH818_27800.
7) Xanthine => Urate. Xanthine + NAD+ + H2O <=> Urate + NADH + H+ (R02103, EC 1.17.1.4). Catalysed by xanthine dehydrogenase YagR molybdenum-binding subunit: OH818_27810; xanthine dehydrogenase YagS FAD-binding subunit: OH818_03245, OH818_13870, OH818_27805; xanthine dehydrogenase small subunit: xdhA; xanthine dehydrogenase large subunit: xdhB; xanthine dehydrogenase YagT iron-sulfur-binding subunit: OH818_13875, OH818_27800.

[Reaction sequence 2]
1) IMP => Xanthosine 5'-phosphate. IMP + NAD+ + H2O <=> Xanthosine 5'-phosphate + NADH + H+ (R01130, EC 1.1.1.205). Catalysed by IMP dehydrogenase: guaB (OH818_07085).
2) Xanthosine 5'-phosphate => GMP. ATP + Xanthosine 5'-phosphate + Ammonia <=> AMP + Diphosphate + GMP (R01230, EC 6.3.5.2). Catalysed by GMP synthase (glutamine-hydrolysing): OH818_23355. Alternatively: ATP + Xanthosine 5'-phosphate + L-Glutamine + H2O <=> AMP + Diphosphate + GMP + L-Glutamate (R01231, EC 6.3.5.2). Catalysed by GMP synthase (glutamine-hydrolysing): OH818_23355.
3) GMP <=> GDP. ATP + GMP <=> ADP + GDP (R00332, EC 2.7.4.8). Catalysed by guanylate kinase: gmk (OH818_11075).
4) GDP <=> GTP. ATP + GDP <=> ADP + GTP (R00330, EC 2.7.4.6). Catalysed by nucleoside-diphosphate kinase: ndk (OH818_03940).

[Reaction sequence 3]
1) GMP => Guanosine. GMP + H2O <=> Guanosine + Orthophosphate (R01227, EC 3.1.3.5). Catalysed by 5'/3'-nucleotidase: surE; 5'-nucleotidase / UDP-sugar diphosphatase: OH818_07380.
2) Guanosine <=> Guanine. Guanosine + Orthophosphate <=> Guanine + alpha-D-Ribose 1-phosphate (R02147, EC 2.4.2.1). Catalysed by purine-nucleoside phosphorylase: OH818_10810; purine-nucleoside/S-methyl-5'-thioadenosine phosphorylase / adenosine deaminase: pgeF.
3) Guanine => Xanthine. Guanine + H2O <=> Xanthine + Ammonia (R01676, EC 3.5.4.3). Catalysed by guanine deaminase: guaD (OH818_15340).
4) Xanthine => Urate. Reaction R02103 (OH818_27810, OH818_03245, OH818_13870, OH818_27805, xdhA, xdhB, OH818_13875, OH818_27800), as in step 7 of reaction sequence 1.

[Reaction sequence 4]
1) 5-Phospho-alpha-D-ribose 1-diphosphate + L-Glutamine => 5-Phosphoribosylamine. 5-Phosphoribosylamine + Diphosphate + L-Glutamate <=> L-Glutamine + 5-Phospho-alpha-D-ribose 1-diphosphate + H2O (R01072, EC 2.4.2.14). Catalysed by amidophosphoribosyltransferase: purF (OH818_15160).
2) 5-Phosphoribosylamine => 5'-Phosphoribosylglycinamide. ATP + 5-Phosphoribosylamine + Glycine <=> ADP + Orthophosphate + 5'-Phosphoribosylglycinamide (R04144, EC 6.3.4.13). Catalysed by phosphoribosylamine---glycine ligase: purD (OH818_16335).
3) 5'-Phosphoribosylglycinamide => 5'-Phosphoribosyl-N-formylglycinamide. 10-Formyltetrahydrofolate + 5'-Phosphoribosylglycinamide <=> Tetrahydrofolate + 5'-Phosphoribosyl-N-formylglycinamide (R04325, EC 2.1.2.2). Catalysed by phosphoribosylglycinamide formyltransferase 1: purN (OH818_15735).
4) 5'-Phosphoribosyl-N-formylglycinamide => 2-(Formamido)-N1-(5'-phosphoribosyl)acetamidine. ATP + 5'-Phosphoribosyl-N-formylglycinamide + L-Glutamine + H2O <=> ADP + Orthophosphate + 2-(Formamido)-N1-(5'-phosphoribosyl)acetamidine + L-Glutamate (R04463, EC 6.3.5.3). Catalysed by phosphoribosylformylglycinamidine synthase subunit PurS: purS (OH818_22540); phosphoribosylformylglycinamidine synthase subunit PurQ / glutaminase: purQ (OH818_22535).
5) 2-(Formamido)-N1-(5'-phosphoribosyl)acetamidine => Aminoimidazole ribotide. ATP + 2-(Formamido)-N1-(5'-phosphoribosyl)acetamidine <=> ADP + Orthophosphate + Aminoimidazole ribotide (R04208, EC 6.3.3.1). Catalysed by phosphoribosylformylglycinamidine cyclo-ligase: purM (OH818_15740).
6) Aminoimidazole ribotide => 5-Carboxyamino-1-(5-phospho-D-ribosyl)imidazole. ATP + Aminoimidazole ribotide + HCO3- <=> ADP + Orthophosphate + 5-Carboxyamino-1-(5-phospho-D-ribosyl)imidazole (R07404, EC 6.3.4.18). Catalysed by 5-(carboxyamino)imidazole ribonucleotide synthase: OH818_27060.
7) 5-Carboxyamino-1-(5-phospho-D-ribosyl)imidazole <=> 1-(5-Phospho-D-ribosyl)-5-amino-4-imidazolecarboxylate (R07405, EC 5.4.99.18). Catalysed by 5-(carboxyamino)imidazole ribonucleotide mutase: purE (OH818_27055).
8) 1-(5-Phospho-D-ribosyl)-5-amino-4-imidazolecarboxylate <=> 1-(5'-Phosphoribosyl)-5-amino-4-(N-succinocarboxamide)-imidazole. ATP + 1-(5-Phospho-D-ribosyl)-5-amino-4-imidazolecarboxylate + L-Aspartate <=> ADP + Orthophosphate + 1-(5'-Phosphoribosyl)-5-amino-4-(N-succinocarboxamide)-imidazole (R04591, EC 6.3.2.6). Catalysed by phosphoribosylaminoimidazole-succinocarboxamide synthase: OH818_22545.
9) 1-(5'-Phosphoribosyl)-5-amino-4-(N-succinocarboxamide)-imidazole <=> 1-(5'-Phosphoribosyl)-5-amino-4-imidazolecarboxamide. 1-(5'-Phosphoribosyl)-5-amino-4-(N-succinocarboxamide)-imidazole <=> Fumarate + 1-(5'-Phosphoribosyl)-5-amino-4-imidazolecarboxamide (R04559, EC 4.3.2.2). Catalysed by adenylosuccinate lyase: purB (OH818_26230).
10) 1-(5'-Phosphoribosyl)-5-amino-4-imidazolecarboxamide => 1-(5'-Phosphoribosyl)-5-formamido-4-imidazolecarboxamide. 10-Formyltetrahydrofolate + 1-(5'-Phosphoribosyl)-5-amino-4-imidazolecarboxamide <=> Tetrahydrofolate + 1-(5'-Phosphoribosyl)-5-formamido-4-imidazolecarboxamide (R04560, EC 2.1.2.3). Catalysed by phosphoribosylaminoimidazolecarboxamide formyltransferase / IMP cyclohydrolase: purH (OH818_11375).
11) 1-(5'-Phosphoribosyl)-5-formamido-4-imidazolecarboxamide <=> IMP. IMP + H2O <=> 1-(5'-Phosphoribosyl)-5-formamido-4-imidazolecarboxamide (R01127, EC 3.5.4.10). Catalysed by phosphoribosylaminoimidazolecarboxamide formyltransferase / IMP cyclohydrolase: purH.

[Reaction sequence 5 (genes listed for only part of it)]
1) Xanthine => Urate. Reaction R02103 (OH818_27810, OH818_03245, OH818_13870, OH818_27805, xdhA, xdhB, OH818_13875, OH818_27800), as in step 7 of reaction sequence 1.
2) Urate => 5-Hydroxyisourate. Urate + NADH + H+ + Oxygen <=> 5-Hydroxyisourate + NAD+ + H2O (R09514, EC 1.14.13.113). Catalysed by FAD-dependent urate hydroxylase: OH818_25160.
3) 5-Hydroxyisourate => 5-Hydroxy-2-oxo-4-ureido-2,5-dihydro-1H-imidazole-5-carboxylate. 5-Hydroxyisourate + H2O <=> 5-Hydroxy-2-oxo-4-ureido-2,5-dihydro-1H-imidazole-5-carboxylate (R06601, EC 3.5.2.17). Catalysed by 5-hydroxyisourate hydrolase: uraH (OH818_15290).
4) 5-Hydroxy-2-oxo-4-ureido-2,5-dihydro-1H-imidazole-5-carboxylate => (S)-Allantoin. Reaction R06604. No gene is listed for this step.
5) (S)-Allantoin <=> Allantoate. (S)-Allantoin + H2O <=> Allantoate (R02425, EC 3.5.2.5). Catalysed by allantoinase: puuE (OH818_05705), OH818_20410.
6) Allantoate <=> Urea. Allantoate + H2O <=> (S)-Ureidoglycolate + Urea (R02422, EC 3.5.3.4). Catalysed by allantoicase: alc (OH818_05710).

[Reaction sequence 6 (genes listed for only part of it)]
1) IMP => N6-(1,2-Dicarboxyethyl)-AMP. Reaction R01135. No gene is listed for this step.
2) N6-(1,2-Dicarboxyethyl)-AMP => AMP. N6-(1,2-Dicarboxyethyl)-AMP <=> Fumarate + AMP (R01083, EC 4.3.2.2). Catalysed by adenylosuccinate lyase: purB.
3) AMP <=> ADP. ATP + AMP <=> 2 ADP (R00127, EC 2.7.4.3). Catalysed by adenylate kinase: OH818_20330.
4) ADP <=> ATP. ATP + NDP <=> ADP + Nucleoside triphosphate (R00331, EC 2.7.4.6). Catalysed by nucleoside-diphosphate kinase: ndk.

[Further reactions]
  D-Ribose 5-phosphate => 5-Phospho-alpha-D-ribose 1-diphosphate. ATP + D-Ribose 5-phosphate <=> AMP + 5-Phospho-alpha-D-ribose 1-diphosphate (R01049, EC 2.7.6.1). Catalysed by ribose-phosphate pyrophosphokinase: OH818_04390.
  1-(5'-Phosphoribosyl)-5-amino-4-imidazolecarboxamide <=> 5-Amino-4-imidazolecarboxyamide. 1-(5'-Phosphoribosyl)-5-amino-4-imidazolecarboxamide + Diphosphate <=> 5-Amino-4-imidazolecarboxyamide + 5-Phospho-alpha-D-ribose 1-diphosphate (R04378, EC 2.4.2.7). Catalysed by adenine phosphoribosyltransferase: OH818_07325.
  Adenine <=> Deoxyadenosine. Deoxyadenosine + Orthophosphate <=> Adenine + 2-Deoxy-D-ribose 1-phosphate (R02557, EC 2.4.2.1). Catalysed by purine-nucleoside phosphorylase: OH818_10810.
  dAMP <=> dADP. ATP + dAMP <=> ADP + dADP (R01547, EC 2.7.4.3). Catalysed by adenylate kinase: OH818_20330.
  dADP <=> dATP. ATP + dADP <=> ADP + dATP (R01137, EC 2.7.4.6). Catalysed by nucleoside-diphosphate kinase: ndk.
  dAMP <=> Deoxyadenosine. dAMP + H2O <=> Deoxyadenosine + Orthophosphate (R02088, EC 3.1.3.5, 3.1.3.89). Catalysed by 5'/3'-nucleotidase: surE; 5'-nucleotidase: OH818_12140; 5'-nucleotidase / UDP-sugar diphosphatase: OH818_07380.
  Deoxyadenosine => Deoxyinosine. Deoxyadenosine + H2O <=> Deoxyinosine + Ammonia (R02556, EC 3.5.4.4). Catalysed by adenosine deaminase: OH818_16385.
  Deoxyinosine <=> Hypoxanthine. Deoxyinosine + Orthophosphate <=> Hypoxanthine + 2-Deoxy-D-ribose 1-phosphate (R02748, EC 2.4.2.1). Catalysed by purine-nucleoside phosphorylase: OH818_10810.
  AMP <=> Adenine. AMP + Diphosphate <=> Adenine + 5-Phospho-alpha-D-ribose 1-diphosphate (R00190, EC 2.4.2.7). Catalysed by adenine phosphoribosyltransferase: OH818_07325.
  Adenosine <=> Adenine. Adenosine + Orthophosphate <=> Adenine + alpha-D-Ribose 1-phosphate (R01561, EC 2.4.2.1). Catalysed by purine-nucleoside phosphorylase: OH818_10810; purine-nucleoside/S-methyl-5'-thioadenosine phosphorylase / adenosine deaminase: pgeF.
  Xanthine => Xanthosine 5'-phosphate. Xanthosine 5'-phosphate + Diphosphate <=> Xanthine + 5-Phospho-alpha-D-ribose 1-diphosphate (R02142, EC 2.4.2.22). Catalysed by xanthine phosphoribosyltransferase: gpt (OH818_07865).
  Xanthosine 5'-phosphate => Xanthosine. Xanthosine 5'-phosphate + H2O <=> Xanthosine + Orthophosphate (R02719, EC 3.1.3.5). Catalysed by 5'/3'-nucleotidase: surE; 5'-nucleotidase / UDP-sugar diphosphatase: OH818_07380.
  Xanthosine <=> Xanthine. Xanthosine + Orthophosphate <=> Xanthine + alpha-D-Ribose 1-phosphate (R02297, EC 2.4.2.1). Catalysed by purine-nucleoside phosphorylase: OH818_10810.
  (S)-Allantoin <=> (R)(-)-Allantoin (R03925, EC 5.1.99.3). Catalysed by allantoin racemase: OH818_19895, OH818_23705.
  Allantoate => (S)-Ureidoglycine. Allantoate + H2O <=> (S)-Ureidoglycine + Ammonia + CO2 (R02423, EC 3.5.3.9). Catalysed by allantoate deiminase: OH818_19930.
  (S)-Ureidoglycine => (S)-Ureidoglycolate. (S)-Ureidoglycine + H2O <=> (S)-Ureidoglycolate + Ammonia (R05554, EC 3.5.3.26). Catalysed by (S)-ureidoglycine aminohydrolase: allE (OH818_17595).
  (S)-Ureidoglycolate <=> Urea + Glyoxylate. (S)-Ureidoglycolate <=> Glyoxylate + Urea (R00776, EC 4.3.2.3). Catalysed by ureidoglycolate lyase: OH818_05715.
  Urea => HCO3- + Ammonia. Urea + 2 H2O <=> HCO3- + 2 Ammonia (R13420, EC 3.5.1.5). Catalysed by urease subunit alpha: ureC (OH818_19675); urease subunit beta: OH818_19660; urease subunit gamma: OH818_09120.
  ATP => 3',5'-Cyclic AMP. ATP <=> 3',5'-Cyclic AMP + Diphosphate (R00089, EC 4.6.1.1). Catalysed by adenylate cyclase: OH818_02850, OH818_14915, OH818_22295.
  3',5'-Cyclic AMP => AMP. 3',5'-Cyclic AMP + H2O <=> AMP (R00191, EC 3.1.4.53). Catalysed by 3',5'-cyclic-AMP phosphodiesterase: OH818_13910.
  Guanine => GMP. GMP + Diphosphate <=> Guanine + 5-Phospho-alpha-D-ribose 1-diphosphate (R01229, EC 2.4.2.22). Catalysed by xanthine phosphoribosyltransferase: gpt.
  dGDP <=> dGTP. ATP + dGDP <=> ADP + dGTP (R01857, EC 2.7.4.6). Catalysed by nucleoside-diphosphate kinase: ndk.
  dGTP => dGMP. dGTP + H2O <=> dGMP + Diphosphate (R01855, EC 3.6.1.-). Catalysed by XTP/dITP diphosphohydrolase: rdgB (OH818_15095).
  dGMP <=> Deoxyguanosine. dGMP + H2O <=> Deoxyguanosine + Orthophosphate (R01968, EC 3.1.3.5, 3.1.3.89). Catalysed by 5'/3'-nucleotidase: surE; 5'-nucleotidase: OH818_12140; 5'-nucleotidase / UDP-sugar diphosphatase: OH818_07380.
  dGMP <=> dGDP. ATP + dGMP <=> ADP + dGDP (R02090, EC 2.7.4.8). Catalysed by guanylate kinase: gmk.
  N6-Succino-2-amino-2'-deoxyadenylate => dZMP. N6-Succino-2-amino-2'-deoxyadenylate <=> dZMP + Fumarate (R12851, EC 4.3.2.2). Catalysed by adenylosuccinate lyase: purB.
  dZMP => dZDP. dZMP + ATP <=> dZDP + ADP (R12852, EC 2.7.4.8). Catalysed by guanylate kinase: gmk.
  dZDP => dZTP. dZDP + ATP <=> dZTP + ADP (R12853, EC 2.7.4.6). Catalysed by nucleoside-diphosphate kinase: ndk.
  Deoxyguanosine <=> Guanine. Deoxyguanosine + Orthophosphate <=> Guanine + 2-Deoxy-D-ribose 1-phosphate (R01969, EC 2.4.2.1). Catalysed by purine-nucleoside phosphorylase: OH818_10810.
  dGTP => Deoxyguanosine. dGTP + H2O <=> Deoxyguanosine + Triphosphate (R01856, EC 3.1.5.1). Catalysed by dGTPase: OH818_02535.
  Guanosine 3'-diphosphate 5'-triphosphate <=> Guanosine 3',5'-bis(diphosphate). Guanosine 3'-diphosphate 5'-triphosphate + H2O <=> Guanosine 3',5'-bis(diphosphate) + Orthophosphate (R03409, EC 3.6.1.11, 3.6.1.40). Catalysed by exopolyphosphatase / guanosine-5'-triphosphate,3'-diphosphate pyrophosphatase: OH818_09690.
  GTP => 3',5'-Cyclic GMP. GTP <=> 3',5'-Cyclic GMP + Diphosphate (R00434, EC 4.6.1.1). Catalysed by adenylate cyclase: OH818_02850, OH818_14915, OH818_22295.
  IDP <=> ITP. ATP + IDP <=> ADP + ITP (R00722, EC 2.7.4.6). Catalysed by nucleoside-diphosphate kinase: ndk.
  ITP => IMP. ITP + H2O <=> IMP + Diphosphate (R00720, EC 3.6.1.66). Catalysed by XTP/dITP diphosphohydrolase: rdgB.
  alpha-D-Ribose 1-phosphate <=> D-Ribose 5-phosphate (R01057, EC 5.4.2.7). Catalysed by phosphopentomutase: OH818_16390.
  XTP => Xanthosine 5'-phosphate. XTP + H2O <=> Xanthosine 5'-phosphate + Diphosphate (R02720, EC 3.6.1.66). Catalysed by XTP/dITP diphosphohydrolase: rdgB.
  dIDP <=> dITP. ATP + dIDP <=> ADP + dITP (R03530, EC 2.7.4.6). Catalysed by nucleoside-diphosphate kinase: ndk.
  dITP => 2'-Deoxyinosine 5'-phosphate. dITP + H2O <=> 2'-Deoxyinosine 5'-phosphate + Diphosphate (R03531, EC 3.6.1.66). Catalysed by XTP/dITP diphosphohydrolase: rdgB.
  2',3'-Cyclic AMP => 3'-AMP. 2',3'-Cyclic AMP + H2O <=> 3'-AMP (R03537, EC 3.1.4.16). Catalysed by 2',3'-cyclic-nucleotide 2'-phosphodiesterase: OH818_25680.
  3'-AMP => Adenosine. 3'-AMP + H2O <=> Adenosine + Orthophosphate (R01562, EC 3.1.3.6). Catalysed by 5'/3'-nucleotidase: surE.
  2',3'-Cyclic GMP => Guanosine 3'-phosphate. 2',3'-Cyclic GMP + H2O <=> Guanosine 3'-phosphate (R05135, EC 3.1.4.16). Catalysed by 2',3'-cyclic-nucleotide 2'-phosphodiesterase: OH818_25680.
  Guanosine 3'-phosphate => Guanosine. Guanosine 3'-phosphate + H2O <=> Guanosine + Orthophosphate (R02148, EC 3.1.3.6). Catalysed by 5'/3'-nucleotidase: surE.
  Sulfate => Adenylyl sulfate. ATP + Sulfate <=> Diphosphate + Adenylyl sulfate (R00529, EC 2.7.7.4). Catalysed by sulfate adenylyltransferase subunit 1: cysN (OH818_15230); sulfate adenylyltransferase subunit 2: cysD (OH818_08455).

[Compounds on the reference map, across all species]
ATP; ADP; CO2; Ammonia; AMP; GDP; Glycine; DNA; GTP; RNA; Glyoxylate; 3'-Phosphoadenylyl sulfate; Adenosine 3',5'-bisphosphate; Sulfate; L-Glutamine; ITP; Urea; IDP; D-Ribose 5-phosphate; 5-Phospho-alpha-D-ribose 1-diphosphate; IMP; dATP; GMP; Adenine; Carbamoyl phosphate; dADP; Oxalate; Adenosine; Adenylyl sulfate; Guanine; Hypoxanthine; dGTP; HCO3-; Inosine; ADP-ribose; Deoxyguanosine; dAMP; dGDP; dGMP; Urate; Xanthine; Guanosine; Allantoate; Deoxyadenosine; 3',5'-Cyclic AMP; (S)-Ureidoglycolate; alpha-D-Ribose 1-phosphate; Xanthosine 5'-phosphate; XTP; Oxalureate; 3',5'-Cyclic GMP; Guanosine 3',5'-bis(diphosphate); P1,P4-Bis(5'-adenosyl)tetraphosphate; P1,P4-Bis(5'-guanosyl) tetraphosphate; dIDP; dITP; 3'-AMP; Oxamate; Xanthosine; (S)-Ureidoglycine; (R)(-)-Allantoin; (S)-Allantoin; 2',3'-Cyclic AMP; N-Formiminoglycine; 5-Phosphoribosylamine; Aminoimidazole ribotide; Adenosine tetraphosphate; Inosine 5'-tetraphosphate; N6-(1,2-Dicarboxyethyl)-AMP; 5'-Phosphoribosylglycinamide; 5-Amino-4-imidazolecarboxyamide; 5'-Phosphoribosyl-N-formylglycinamide; P1,P4-Bis(5'-xanthosyl) tetraphosphate; Guanosine 3'-diphosphate 5'-triphosphate; 2-(Formamido)-N1-(5'-phosphoribosyl)acetamidine; 1-(5'-Phosphoribosyl)-5-amino-4-imidazolecarboxamide; 1-(5'-Phosphoribosyl)-5-formamido-4-imidazolecarboxamide; 1-(5-Phospho-D-ribosyl)-5-amino-4-imidazolecarboxylate; 1-(5'-Phosphoribosyl)-5-amino-4-(N-succinocarboxamide)-imidazole; 5-Aminoimidazole; Deoxyinosine; Urate-3-ribonucleoside; 5-Ureido-4-imidazole carboxylate; 5-Amino-4-imidazole carboxylate; Acetyl adenylate; Guanosine 3'-phosphate; 2',3'-Cyclic GMP; Imidazolone; 2'-Deoxyinosine 5'-phosphate; P1,P3-Bis(5'-adenosyl) triphosphate; 5'-Benzoylphosphoadenosine; 5'-Butyrylphosphoinosine; 5-Hydroxyisourate; 5-Hydroxy-2-oxo-4-ureido-2,5-dihydro-1H-imidazole-5-carboxylate; 5-Carboxyamino-1-(5-phospho-D-ribosyl)imidazole; N6-Succino-2-amino-2'-deoxyadenylate; dZMP; dZDP; dZTP; 8-Hydroxyadenine; 2,8-Dihydroxyadenine

The pathway described above: Purine metabolism - Jiella pelagia
KEGG pathway jie00230
Class: Metabolism > Nucleotide metabolism

[Modules complete in this genome]
  Guanine ribonucleotide biosynthesis, IMP => GDP,GTP (M00050)
  PRPP biosynthesis, ribose-5P => PRPP (M00005)
  Guanine ribonucleotide degradation, GMP => Urate (M00959)
  Adenine ribonucleotide degradation, AMP => Urate (M00958)

[Related pathways]
  Pentose phosphate pathway; Arginine biosynthesis; Alanine, aspartate and glutamate metabolism; Glycine, serine and threonine metabolism; Histidine metabolism; Glyoxylate and dicarboxylate metabolism; Thiamine metabolism; Riboflavin metabolism; Folate biosynthesis
